Lipopolysaccharide biosynthesis in Legionella bozemanae

Class: Bacterial outer membrane biogenesis. Proteins placed by automatic annotation (unreviewed entries).

Member: 3-deoxy-8-phosphooctulonate synthase (EC 2.5.1.55). Genes: kdsA (Lboz_1430, A0A0W0RSE6)
  D-arabinose 5-phosphate + phosphoenolpyruvate + H2O = 3-deoxy-alpha-D-manno-2-octulosonate-8-phosphate + phosphate [RHEA:14053]
